Organism: Acetitomaculum ruminis DSM 5522. Proteins placed by automatic annotation (unreviewed entries).

Other members. Genes: SAMN05216249_104126 (A0A1I0WL29), SAMN05216249_10695 (A0A1I0XCN9)

Pathway: L-methionine biosynthesis via salvage pathway (amino-acid biosynthesis) in Acetitomaculum ruminis DSM 5522.
